Organism: Utricularia gibba
Source: MapMan bin assignment (PLAZA 5.0)

Reverse transcriptase protein component TERT (1):
unitig_0.g1385

Associated component POT (2):
unitig_22.g6151, unitig_90.g27442

Associated TERT:POT-interacting component ARM (1):
unitig_21.g20756

MapMan bin: Cell cycle organisation > DNA replication > telomere replication > telomerase ribonucleoprotein complex
Identifier: 13.2.5.1
Parent bin: Cell cycle organisation > DNA replication > telomere replication
Child terms with annotated genes: Cell cycle organisation > DNA replication > telomere replication > telomerase ribonucleoprotein complex > reverse transcriptase protein component TERT (1); Cell cycle organisation > DNA replication > telomere replication > telomerase ribonucleoprotein complex > associated component POT (2); Cell cycle organisation > DNA replication > telomere replication > telomerase ribonucleoprotein complex > associated TERT:POT-interacting component ARM (1)
